# Phenylalanine, tyrosine and tryptophan biosynthesis - Poseidonibacter lekithochrous
KEGG pathway alk00400
Organism: Poseidonibacter lekithochrous (Prokaryotes > Bacteria > Campylobacterota > Poseidonibacter)
The steps and any description are KEGG's general ones. This genome's genes are matched to them by orthology.
Class: Metabolism > Amino acid metabolism

Shikimate pathway, phosphoenolpyruvate + erythrose-4P => chorismate (module M00022, complete in this genome):
Step 1: Phosphoenolpyruvate + D-Erythrose 4-phosphate => 2-Dehydro-3-deoxy-D-arabino-heptonate 7-phosphate. Phosphoenolpyruvate + D-Erythrose 4-phosphate + H2O <=> 2-Dehydro-3-deoxy-D-arabino-heptonate 7-phosphate + Orthophosphate (R01826, EC 2.5.1.54). Catalysed by 3-deoxy-7-phosphoheptulonate synthase: aroG (ALEK_3126).
Step 2: 2-Dehydro-3-deoxy-D-arabino-heptonate 7-phosphate => 3-Dehydroquinate. 2-Dehydro-3-deoxy-D-arabino-heptonate 7-phosphate <=> 3-Dehydroquinate + Orthophosphate (R03083, EC 4.2.3.4). Catalysed by 3-dehydroquinate synthase: aroB (ALEK_1638).
Step 3: 3-Dehydroquinate <=> 3-Dehydroshikimate. 3-Dehydroquinate <=> 3-Dehydroshikimate + H2O (R03084, EC 4.2.1.10). Catalysed by 3-dehydroquinate dehydratase II: aroD (ALEK_0746).
Step 4: 3-Dehydroshikimate <=> Shikimate. Shikimate + NADP+ <=> 3-Dehydroshikimate + NADPH + H+ (R02413, EC 1.1.1.25). Catalysed by shikimate dehydrogenase: aroE (ALEK_1967).
Step 5: Shikimate => Shikimate 3-phosphate. ATP + Shikimate <=> ADP + Shikimate 3-phosphate (R02412, EC 2.7.1.71). Catalysed by shikimate kinase: aroK (ALEK_0628).
Step 6: Shikimate 3-phosphate <=> 5-O-(1-Carboxyvinyl)-3-phosphoshikimate. Phosphoenolpyruvate + Shikimate 3-phosphate <=> Orthophosphate + 5-O-(1-Carboxyvinyl)-3-phosphoshikimate (R03460, EC 2.5.1.19). Catalysed by 3-phosphoshikimate 1-carboxyvinyltransferase: aroA (ALEK_0442).
Step 7: 5-O-(1-Carboxyvinyl)-3-phosphoshikimate => Chorismate. 5-O-(1-Carboxyvinyl)-3-phosphoshikimate <=> Chorismate + Orthophosphate (R01714, EC 4.2.3.5). Catalysed by chorismate synthase: aroC (ALEK_2683).

Tryptophan biosynthesis, chorismate => tryptophan (module M00023, complete in this genome):
Step 1: Chorismate => Anthranilate. Chorismate + Ammonia <=> Anthranilate + Pyruvate + H2O (R00985, EC 4.1.3.27). Catalysed by anthranilate synthase component I: trpE (ALEK_0958); anthranilate synthase component II: trpG (ALEK_2957). Alternatively: Chorismate + L-Glutamine <=> Anthranilate + Pyruvate + L-Glutamate (R00986, EC 4.1.3.27). Catalysed by anthranilate synthase component I: trpE; anthranilate synthase component II: trpG.
Step 2: Anthranilate <=> N-(5-Phospho-D-ribosyl)anthranilate. N-(5-Phospho-D-ribosyl)anthranilate + Diphosphate <=> Anthranilate + 5-Phospho-alpha-D-ribose 1-diphosphate (R01073, EC 2.4.2.18). Catalysed by anthranilate phosphoribosyltransferase: trpD (ALEK_1790).
Step 3: N-(5-Phospho-D-ribosyl)anthranilate <=> 1-(2-Carboxyphenylamino)-1-deoxy-D-ribulose 5-phosphate (R03509, EC 5.3.1.24). Catalysed by phosphoribosylanthranilate isomerase: trpF (ALEK_2480).
Step 4: 1-(2-Carboxyphenylamino)-1-deoxy-D-ribulose 5-phosphate <=> Indoleglycerol phosphate. 1-(2-Carboxyphenylamino)-1-deoxy-D-ribulose 5-phosphate <=> Indoleglycerol phosphate + CO2 + H2O (R03508, EC 4.1.1.48). Catalysed by indole-3-glycerol phosphate synthase: trpC (ALEK_2470).
Step 5: Indoleglycerol phosphate <=> L-Tryptophan. L-Serine + Indoleglycerol phosphate <=> L-Tryptophan + D-Glyceraldehyde 3-phosphate + H2O (R02722, EC 4.2.1.20). Catalysed by tryptophan synthase alpha chain: trpA (ALEK_2793); tryptophan synthase beta chain: trpB1 (ALEK_1013), trpB2 (ALEK_1775).

Tyrosine biosynthesis, chorismate => HPP => tyrosine (module M00025, partly present):
Step 1: Chorismate <=> Prephenate (R01715, EC 5.4.99.5). Catalysed by chorismate mutase / prephenate dehydratase: pheA (ALEK_0327).
Step 2: Prephenate <=> 3-(4-Hydroxyphenyl)pyruvate. Prephenate + NAD+ <=> 3-(4-Hydroxyphenyl)pyruvate + CO2 + NADH + H+ (R01728, EC 1.3.1.12). Catalysed by prephenate dehydrogenase: tyrA (ALEK_1845).
Step 3: 3-(4-Hydroxyphenyl)pyruvate <=> L-Tyrosine. L-Tyrosine + 2-Oxoglutarate <=> 3-(4-Hydroxyphenyl)pyruvate + L-Glutamate (R00734, EC 2.6.1.1, 2.6.1.9). Catalysed by aspartate aminotransferase: aspB (ALEK_2327); histidinol-phosphate aminotransferase: hisC (ALEK_0328).

Further reactions:
* Prephenate => Phenylpyruvate. Prephenate <=> Phenylpyruvate + H2O + CO2 (R01373, EC 4.2.1.51). Catalysed by prephenate dehydratase: ALEK_0357; chorismate mutase / prephenate dehydratase: pheA.
* Phenylpyruvate <=> L-Phenylalanine. L-Phenylalanine + 2-Oxoglutarate <=> Phenylpyruvate + L-Glutamate (R00694, EC 2.6.1.1, 2.6.1.9). Catalysed by aspartate aminotransferase: aspB; histidinol-phosphate aminotransferase: hisC.
* L-Arogenate => L-Phenylalanine. L-Arogenate <=> L-Phenylalanine + H2O + CO2 (R00691, EC 4.2.1.51). Catalysed by prephenate dehydratase: ALEK_0357; chorismate mutase / prephenate dehydratase: pheA.
* Indoleglycerol phosphate <=> Indole. Indoleglycerol phosphate <=> Indole + D-Glyceraldehyde 3-phosphate (R02340, EC 4.2.1.20). Catalysed by tryptophan synthase alpha chain: trpA; tryptophan synthase beta chain: trpB1, trpB2.
* Indole => L-Tryptophan. L-Serine + Indole <=> L-Tryptophan + H2O (R00674, EC 4.2.1.20). Catalysed by tryptophan synthase alpha chain: trpA; tryptophan synthase beta chain: trpB1, trpB2.

Modules complete in this genome:
* Shikimate pathway, phosphoenolpyruvate + erythrose-4P => chorismate (M00022)
* Tryptophan biosynthesis, chorismate => tryptophan (M00023)
